Transport in Prevotella ihumii Marseille P3385
Subsystem of EMBL GEMs Prevotella ihumii Marseille P3385, a genome-scale metabolic model of Prevotella ihumii Marseille P3385. It holds 44 reactions and 16 genes.
The model file names no subsystems; reactions are grouped by the subsystem or pathway that their identifiers have in BiGG, VMH, KEGG or MetaCyc, so a group may be only a fragment of its pathway.

- H+ [extracellular space] + 2-Phosphoglycolate [extracellular space] <=> 2-Phosphoglycolate [cytosol] + H+ [cytosol]. 2 Phosphoglycolate transport inout via proton symport, no gene assigned.
- 3'-AMP [extracellular space] + H+ [extracellular space] <=> H+ [cytosol] + 3'-AMP [cytosol]. 3  AMP transport inout via proton symport, no gene assigned.
- 3'-cmp [extracellular space] + H+ [extracellular space] <=> H+ [cytosol] + 3'-cmp [cytosol]. 3  CMP transport in via proton symport, no gene assigned.
- 3'-GMP [extracellular space] + H+ [extracellular space] <=> H+ [cytosol] + 3'-GMP [cytosol]. Guanosine 3  phsophate transport inout via proton symport, no gene assigned.
- 3'-UMP [extracellular space] + H+ [extracellular space] <=> H+ [cytosol] + 3'-UMP [cytosol]. 3  UMP transport in via proton symport, no gene assigned.
- Phosphoenolpyruvate [cytosol] + N-Acetyl-D-glucosamine [extracellular space] => N-Acetyl-D-glucosamine 6-phosphate [cytosol] + Pyruvate [cytosol]. N-Acetyl-D-glucosamine transport via PEP:Pyr PTS, no gene assigned.
- Adenosine [extracellular space] + H+ [extracellular space] => Adenosine [cytosol] + H+ [cytosol]. Adenosine transport in via proton symport, encoded by WP_077195738.1.
- L-Aspartate [extracellular space] + H+ [extracellular space] <=> L-Aspartate [cytosol] + H+ [cytosol]. L aspartate reversible transport via proton symport, no gene assigned.
- ATP [cytosol] + Calcium [cytosol] + H2O [cytosol] => ADP [cytosol] + H+ [cytosol] + Phosphate [cytosol] + Calcium [extracellular space]. Calcium efflux  via ABC system (EC 3.6.3, 3.6.3.8), encoded by WP_077197045.1.
- ATP [cytosol] + Cadmium [cytosol] + H2O [cytosol] => ADP [cytosol] + H+ [cytosol] + Phosphate [cytosol] + Cadmium [extracellular space]. Cadmium transport out via ABC system (EC 3.6.3.46), encoded by WP_077197033.1.
- Co2+ [cytosol] <=> Co2+ [extracellular space]. Cobalt (Co+2) transport via diffusion (extracellular to cytoplasm), no gene assigned.
- H+ [extracellular space] + Chromate [cytosol] => H+ [cytosol] + Chromate [extracellular space]. Chromate transport out via proton antiport, encoded by WP_077196210.1.
- ATP [cytosol] + Cu2+ [cytosol] + H2O [cytosol] => ADP [cytosol] + H+ [cytosol] + Phosphate [cytosol] + Cu2+ [extracellular space]. Copper export via ATPase (EC 3.6.3.4), encoded by WP_077196049.1.
- Cys-Gly [extracellular space] + H+ [extracellular space] => Cys-Gly [cytosol] + H+ [cytosol]. Cys Gly transport in via symport, no gene assigned.
- Cytidine [extracellular space] + H+ [extracellular space] => Cytidine [cytosol] + H+ [cytosol]. Cytidine transport in via proton symport, encoded by WP_077195738.1.
- Dodecanoate (n-C12:0) [periplasm] + H+ [periplasm] => Dodecanoate (n-C12:0) [cytosol] + H+ [cytosol]. Dodecanoate transport via proton symport, no gene assigned.
- ATP [cytosol] + H2O [cytosol] + Fe2+ [extracellular space] => ADP [cytosol] + Fe2+ [cytosol] + H+ [cytosol] + Phosphate [cytosol]. Iron (II) transport via ABC system, encoded by WP_077195420.1 or WP_077197421.1.
- ATP [cytosol] + H2O [cytosol] + 2 Citrate [extracellular space] + Fe3+ [extracellular space] => ADP [cytosol] + 2 Citrate [cytosol] + Fe3+ [cytosol] + H+ [cytosol] + Phosphate [cytosol]. Iron  III  dicitrate transport via ABC system, encoded by WP_077196910.1.
- H+ [extracellular space] + Folate [extracellular space] <=> H+ [cytosol] + Folate [cytosol]. Folate transport via proton simport, no gene assigned.
- Phosphoenolpyruvate [cytosol] + Galactitol [extracellular space] => Galactitol 1-phosphate [cytosol] + Pyruvate [cytosol]. Galactitol transport via PEP:Pyr PTS, no gene assigned.
- Glycerol 3-phosphate [extracellular space] + H+ [extracellular space] => Glycerol 3-phosphate [cytosol] + H+ [cytosol]. Glycerol 3 phosphate transport in via proton symport, encoded by WP_077196881.1.
- Phosphate [cytosol] + Glycerol 3-phosphate [extracellular space] => Glycerol 3-phosphate [cytosol] + Phosphate [extracellular space]. Glycerol-3-phosphate : phosphate antiporter, encoded by WP_077196881.1.
- Glycerol [extracellular space] => Glycerol [cytosol]. Glycerol transport via uniport (facilitated diffusion), encoded by WP_077196883.1.
- H+ [periplasm] + Hexadecanoate (n-C16:0) [periplasm] => H+ [cytosol] + Hexadecanoate (n-C16:0) [cytosol]. Hexadecanoate transport via proton symport, encoded by WP_077195786.1.
- H+ [extracellular space] + L-Histidine [extracellular space] <=> H+ [cytosol] + L-Histidine [cytosol]. L histidine reversible transport via proton symport, no gene assigned.
- H+ [extracellular space] + 4-Hydroxyphenylacetate [extracellular space] <=> H+ [cytosol] + 4-Hydroxyphenylacetate [cytosol]. Ydroxyphenylacetate transport in via proton symporter, no gene assigned.
- H+ [extracellular space] + Inosine [extracellular space] => H+ [cytosol] + Inosine [cytosol]. Inosine transport in via proton symport, encoded by WP_077195738.1.
- ATP [cytosol] + H2O [cytosol] + Maltotriose [extracellular space] => ADP [cytosol] + H+ [cytosol] + Maltotriose [cytosol] + Phosphate [cytosol]. Maltotriose transport via ABC system (EC 3.6.3), no gene assigned.
- ATP [cytosol] + H2O [cytosol] + Magnesium [extracellular space] => ADP [cytosol] + H+ [cytosol] + Magnesium [cytosol] + Phosphate [cytosol]. Magnesium transport via ABC system (EC 3.6.3.2), encoded by WP_077195233.1.
- H+ [extracellular space] + Mn2+ [extracellular space] => H+ [cytosol] + Mn2+ [cytosol]. Manganese transport in via proton symport, no gene assigned.
- ATP [cytosol] + H2O [cytosol] + Nickel [extracellular space] => ADP [cytosol] + H+ [cytosol] + Nickel [cytosol] + Phosphate [cytosol]. Nickel transport via ABC system (EC 3.6.3.24), no gene assigned.
- H+ [periplasm] + Undecaprenyl diphosphate galactose-rhamnose-mannose-abequose-acetyl [cytosol] => H+ [cytosol] + Undecaprenyl diphosphate galactose-rhamnose-mannose-abequose-acetyl [periplasm]. O-antigen unit (O5) translocase, no gene assigned.
- Undecaprenyl diphosphate galactose-rhamnose-mannose-abequose-acetyl [periplasm] => Undecaprenyl diphosphate galactose-rhamnose-mannose-abequose-acetyl [extracellular space]. O-antigen unit (O5) translocase, no gene assigned.
- H+ [periplasm] + Octadecanoate (n-C18:0) [periplasm] => H+ [cytosol] + Octadecanoate (n-C18:0) [cytosol]. Octadecanoate transport via proton symport, no gene assigned.
- Phthiocerol dimycocerosate A (Mtb) [cytosol] => Phthiocerol dimycocerosate A (Mtb) [extracellular space]. Pdima translocase, no gene assigned.
- H+ [extracellular space] + L-Phenylalanine [extracellular space] <=> H+ [cytosol] + L-Phenylalanine [cytosol]. L phenylalanine reversible transport via proton symport, no gene assigned.
- 3 Sodium [extracellular space] + Phosphate [extracellular space] => 3 Sodium [cytosol] + Phosphate [cytosol]. Phosphate transport in/out via three Na+ symporter, encoded by WP_077196873.1.
- H+ [extracellular space] + Sulfate [extracellular space] => H+ [cytosol] + Sulfate [cytosol]. Sulfate transport in via proton symport, encoded by WP_077195932.1.
- H+ [extracellular space] + Thymidine [extracellular space] => H+ [cytosol] + Thymidine [cytosol]. Thymidine transport in via proton symport, encoded by WP_077195738.1.
- Phosphoenolpyruvate [cytosol] + Trehalose [extracellular space] => Pyruvate [cytosol] + Alpha,alpha'-Trehalose 6-phosphate [cytosol]. Trehalose transport via PEP:Pyr PTS (EC 2.7.1.69), no gene assigned.
- H+ [extracellular space] + Tetradecanoate (n-C14:0) [extracellular space] => H+ [cytosol] + Tetradecanoate (n-C14:0) [cytosol]. Tetradecanoate transport via proton symport, no gene assigned.
- H+ [periplasm] + Tetradecanoate (n-C14:0) [periplasm] => H+ [cytosol] + Tetradecanoate (n-C14:0) [cytosol]. Tetradecanoate transport via proton symport, no gene assigned.
- H+ [extracellular space] + Uracil [extracellular space] => H+ [cytosol] + Uracil [cytosol]. Uracil transport in via proton symport, encoded by WP_077195846.1.
- H+ [extracellular space] + Xanthine [extracellular space] => H+ [cytosol] + Xanthine [cytosol]. Xanthine transport in via proton symport, encoded by WP_077195467.1.

Genes: WP_077195738.1, WP_077197045.1, WP_077197033.1, WP_077196210.1, WP_077196049.1, WP_077195420.1, WP_077197421.1, WP_077196910.1, WP_077196881.1, WP_077196883.1, WP_077195786.1, WP_077195233.1, WP_077196873.1, WP_077195932.1, WP_077195846.1, WP_077195467.1